L-methionine biosynthesis via salvage pathway in Lachnoanaerobaculum saburreum F0468

Class: Amino-acid biosynthesis. Proteins placed by automatic annotation (unreviewed entries).

Sub-pathway: L-methionine from S-methyl-5-thio-alpha-D-ribose 1-phosphate
Step 1 of 6: S-methyl-5-thioribose-1-phosphate isomerase (EC 5.3.1.23). Genes: mtnA (HMPREF9970_0877, I0RBQ6)
  5-(methylsulfanyl)-alpha-D-ribose 1-phosphate = 5-(methylsulfanyl)-D-ribulose 1-phosphate [RHEA:19989]

Not placed at a step:
Other members. Genes: mtnN (HMPREF9970_0568, I0R948)
